Organism: Elaeis guineensis
Source: MapMan bin assignment (PLAZA 5.0)

Acetic acid biosynthesis (5):
p5.00_sc00005_p0139 p5.00_sc00020_p0035 p5.00_sc00034_p0019 p5.00_sc00034_p0020 p5.00_sc00042_p0093

Lactic acid (2):
p5.00_sc00013_p0063, p5.00_sc00122_p0067

MapMan bin: Carbohydrate metabolism > fermentation
Identifier: 3.11
Parent bin: Carbohydrate metabolism
Child terms with annotated genes: Carbohydrate metabolism > fermentation > acetic acid biosynthesis (5); Carbohydrate metabolism > fermentation > lactic acid fermentation (2)
